EMBL GEMs Bacteroides ihuae Marseille P2824: Mannan Metabolism
Organism: Bacteroides ihuae Marseille P2824
3 reactions and 1 gene.
The model file names no subsystems; reactions are grouped by the subsystem or pathway that their identifiers have in BiGG, VMH, KEGG or MetaCyc, so a group may be only a fragment of its pathway.

- 149 H2O + Galactomannan (n=600 repeat units mannose, alpha-1,4 man) => 150 Galactomannan(n=4 repeat units mannose, alpha-1,4 man) in the extracellular space. Hydrolysis of galactomannan (extracellular), encoded by WP_071147855.1.
- 99 H2O + Galactomannan (n=600 repeat units mannose, alpha-1,4 man) => 100 Galactomannan(n=6 repeat units mannose, alpha-1,4 man) in the extracellular space. Hydrolysis of galactomannan (extracellular), encoded by WP_071147855.1.
- 124 H2O + Galactomannan (n=600 repeat units mannose, alpha-1,4 man) => 75 Galactomannan(n=4 repeat units mannose, alpha-1,4 man) + 50 Galactomannan(n=6 repeat units mannose, alpha-1,4 man) in the extracellular space. Hydrolysis of galactomannan (extracellular), encoded by WP_071147855.1.